Ethylene biosynthesis and signaling

Organism: Camelina sativa
Source: Plant Reactome R-CST-5225808

Inferred computationally, by protein orthology, from the curated rice pathway; names of forms and residue numbers follow that pathway's proteins.

Parent pathway: Hormone signaling, transport, and metabolism
Child pathways:
- Ethylene biosynthesis from methionine
- Ethylene mediated signaling

Genes (sub-pathways included) (56): Csa01g027670, Csa02g004970, Csa02g074860, Csa03g002530, Csa07g004520, Csa09g052390, Csa10g016710, Csa10g027890, Csa11g003760, Csa11g031170, Csa13g040340, Csa14g002550, Csa14g005460, Csa14g006260, Csa16g055120, Csa17g001280, Csa19g006730, Csa19g033540, Csa20g081680, LOC104699746, LOC104702135, LOC104703842, LOC104707149, LOC104707924, LOC104714576, LOC104716344, LOC104722199, LOC104722336, LOC104724642, LOC104727242, LOC104729387, LOC104730789, LOC104731817, LOC104737604, LOC104738648, LOC104744562, LOC104746796, LOC104749193, LOC104754295, LOC104754564, LOC104754646, LOC104755464, LOC104758959, LOC104760165, LOC104761932, LOC104762767, LOC104762852, LOC104770859, LOC104780793, LOC104783038, LOC104783296, LOC104784593, LOC104788442, LOC104791197, LOC104793439, LOC104793691